Thiamine metabolism - Pseudobacter ginsenosidimutans
KEGG pathway pgo00730
Organism: Pseudobacter ginsenosidimutans (Prokaryotes > Bacteria > Bacteroidota > Pseudobacter)
Projected from a reference pathway through KEGG orthologs, so not all of it need apply to this organism.
Class: Metabolism > Metabolism of cofactors and vitamins

Reactions:
  4-Amino-5-hydroxymethyl-2-methylpyrimidine diphosphate + 2-(2-Carboxy-4-methylthiazol-5-yl)ethyl phosphate => Thiamin monophosphate. 4-Amino-5-hydroxymethyl-2-methylpyrimidine diphosphate + 2-(2-Carboxy-4-methylthiazol-5-yl)ethyl phosphate <=> Thiamin monophosphate + Diphosphate + CO2 (R10712, EC 2.5.1.3). Catalysed by thiamine-phosphate pyrophosphorylase: FSB84_07070.
  Thiamin monophosphate => Thiamin diphosphate. ATP + Thiamin monophosphate <=> ADP + Thiamin diphosphate (R00617, EC 2.7.4.16). Catalysed by thiamine-monophosphate kinase: thiL (FSB84_06665).
  Thiamin monophosphate => Thiamine. Thiamin monophosphate + H2O <=> Thiamine + Orthophosphate (R02135, EC 3.1.3.1, 3.1.3.100). Catalysed by alkaline phosphatase: FSB84_14395; ribosome biogenesis GTPase / thiamine phosphate phosphatase: rsgA (FSB84_09510).
  4-Amino-5-hydroxymethyl-2-methylpyrimidine diphosphate + 4-Methyl-5-(2-phosphooxyethyl)thiazole => Thiamin monophosphate. 4-Amino-5-hydroxymethyl-2-methylpyrimidine diphosphate + 4-Methyl-5-(2-phosphooxyethyl)thiazole <=> Diphosphate + Thiamin monophosphate (R03223, EC 2.5.1.3). Catalysed by thiamine-phosphate pyrophosphorylase: FSB84_07070.
  Thiamin diphosphate => Thiamin monophosphate. Thiamin diphosphate + H2O <=> Thiamin monophosphate + Orthophosphate (R00615, EC 3.6.1.-). Catalysed by ribosome biogenesis GTPase / thiamine phosphate phosphatase: rsgA.
  Thiamin diphosphate => Thiamin triphosphate. Thiamin diphosphate + ADP <=> Thiamin triphosphate + AMP (R11319, EC 2.7.4.3). Catalysed by adenylate kinase: FSB84_07905.
  D-Glyceraldehyde 3-phosphate + Pyruvate => 1-Deoxy-D-xylulose 5-phosphate. Pyruvate + D-Glyceraldehyde 3-phosphate <=> 1-Deoxy-D-xylulose 5-phosphate + CO2 (R05636, EC 2.2.1.7). Catalysed by 1-deoxy-D-xylulose-5-phosphate synthase: FSB84_09345.
  [Enzyme]-cysteine + L-Cysteine => [Enzyme]-S-sulfanylcysteine. [Enzyme]-cysteine + L-Cysteine <=> [Enzyme]-S-sulfanylcysteine + L-Alanine (R07460, EC 2.8.1.7). Catalysed by cysteine desulfurase: FSB84_03885, FSB84_28465.
